Urate degradation in Mastacembelus armatus

Class: Purine metabolism. Proteins placed by automatic annotation (unreviewed entries).

Sub-pathway: (S)-allantoin from urate
Step 1 of 3: factor independent urate hydroxylase (EC 1.7.3.3). Genes: ENSMAMG00000028437.1 (A0A7N8XSK3)
  urate + O2 + H2O = 5-hydroxyisourate + H2O2 [RHEA:21368]
Step 3 of 3: 2-oxo-4-hydroxy-4-carboxy-5-ureidoimidazoline decarboxylase (EC 4.1.1.97). Genes: ENSMAMG00000000909.2 (A0A3Q3KV85)
  5-hydroxy-2-oxo-4-ureido-2,5-dihydro-1H-imidazole-5-carboxylate + H(+) = (S)-allantoin + CO2 [RHEA:26301]
